One subsystem of 1076744.3 (emmamglass/ProbioticsAndWomensHealth), a genome-scale metabolic model of Allofranklinella schreckenbergeri: 3 reactions and 1 gene.
The model file names no subsystems; reactions are grouped by the subsystem or pathway that their identifiers have in BiGG, VMH, KEGG or MetaCyc, so a group may be only a fragment of its pathway.
The model names genes by KEGG entries, such as mpl:Mpal_1679. These are probably homologs, not this organism's own genes.

- Trinitrotoluene + 2 NADPH + 2 H+ <-> 4-Hydroxylamino-2,6-dinitrotoluene + H2O + 2 NADP in the cytosol. rxn07804 (EC 1.-.-.-), encoded by mpl:Mpal_1679.
- 2 NADH + 2 H+ + Trinitrotoluene <-> H2O + 2 NAD + 4-Hydroxylamino-2,6-dinitrotoluene in the cytosol. rxn07807 (EC 1.-.-.-), encoded by mpl:Mpal_1679.
- 2 NADH + 2 H+ + Trinitrotoluene <-> 2-Hydroxylamino-4,6-dinitrotoluene + H2O + 2 NAD in the cytosol. rxn07832 (EC 1.-.-.-), encoded by mpl:Mpal_1679.

Subsystem: Nitrotoluene degradation